UMP biosynthesis via de novo pathway in Sulfuricaulis limicola

Class: Pyrimidine metabolism. Proteins placed by automatic annotation (unreviewed entries).

Sub-pathway: (S)-dihydroorotate from bicarbonate
Step 1 of 3: carbamoyl-phosphate synthase (glutamine-hydrolyzing) (EC 6.3.5.5); glutaminase (EC 3.5.1.2). Genes: carA (SCL_2078, A0A1B4XHT8)
  hydrogencarbonate + L-glutamine + 2 ATP + H2O = carbamoyl phosphate + L-glutamate + 2 ADP + phosphate + 2 H(+) [RHEA:18633]
  L-glutamine + H2O = L-glutamate + NH4(+) [RHEA:15889]
Step 1 of 3: carbamoyl-phosphate synthase (glutamine-hydrolyzing) (EC 6.3.5.5); carbamoyl-phosphate synthase (ammonia) (EC 6.3.4.16). Genes: carB (SCL_2077, A0A1B4XHU3)
  hydrogencarbonate + L-glutamine + 2 ATP + H2O = carbamoyl phosphate + L-glutamate + 2 ADP + phosphate + 2 H(+) [RHEA:18633]
  hydrogencarbonate + NH4(+) + 2 ATP = carbamoyl phosphate + 2 ADP + phosphate + 2 H(+) [RHEA:18029]
Step 2 of 3: aspartate carbamoyltransferase (EC 2.1.3.2). Genes: pyrB (SCL_2451, A0A1B4XIV9)
  carbamoyl phosphate + L-aspartate = N-carbamoyl-L-aspartate + phosphate + H(+) [RHEA:20013]
Step 3 of 3: dihydroorotase (EC 3.5.2.3). Genes: pyrC (SCL_2380, A0A1B4XIM5)
  (S)-dihydroorotate + H2O = N-carbamoyl-L-aspartate + H(+) [RHEA:24296]

Sub-pathway: orotate from (S)-dihydroorotate (quinone route)
Step 1 of 1: dihydroorotate dehydrogenase (quinone) (EC 1.3.5.2). Genes: pyrD (SCL_2001, A0A1B4XHK7)
  (S)-dihydroorotate + a quinone = orotate + a quinol [RHEA:30187]

Sub-pathway: UMP from orotate
Step 1 of 2: orotate phosphoribosyltransferase (EC 2.4.2.10). Genes: pyrE (SCL_2465, A0A1B4XIU9)
  orotidine 5'-phosphate + diphosphate = orotate + 5-phospho-alpha-D-ribose 1-diphosphate [RHEA:10380]
Step 2 of 2: orotidine-5'-phosphate decarboxylase (EC 4.1.1.23). Genes: pyrF (SCL_1188, A0A1B4XFC1)
  orotidine 5'-phosphate + H(+) = UMP + CO2 [RHEA:11596]
